Fatty acid degradation - Lolium rigidum (rigid ryegrass)
KEGG pathway lrd00071
Organism: Lolium rigidum (rigid ryegrass) (Eukaryotes > Plants > Monocots > Grass family)
Genes are placed on KEGG's reference pathway by orthology. The organism may not use every step.
Class: Metabolism > Lipid metabolism

beta-Oxidation (module M00087, complete in this genome):
1) Palmitoyl-CoA => trans-Hexadec-2-enoyl-CoA. Palmitoyl-CoA + FAD <=> trans-Hexadec-2-enoyl-CoA + FADH2 (R01279, EC 1.3.3.6, 1.3.8.7). Catalysed by acyl-CoA oxidase: 124646663, 124646664, 124684967, 124684983, 124691945, 124691972, 124692279, 124692298, 124702963, 124702982, 124707255; acyl-CoA dehydrogenase: 124677246.
2) trans-Hexadec-2-enoyl-CoA <=> (S)-3-Hydroxyhexadecanoyl-CoA. (S)-3-Hydroxyhexadecanoyl-CoA <=> trans-Hexadec-2-enoyl-CoA + H2O (R04738, EC 4.2.1.17). Catalysed by enoyl-CoA hydratase: 124681296, 124698236, 124702337, 124702340; enoyl-CoA hydratase/3-hydroxyacyl-CoA dehydrogenase: 124646493, 124681498, 124685883, 124692136, 124692151, 124696462, 124706732, 124707737.
3) (S)-3-Hydroxyhexadecanoyl-CoA <=> 3-Oxopalmitoyl-CoA. (S)-3-Hydroxyhexadecanoyl-CoA + NAD+ <=> 3-Oxopalmitoyl-CoA + NADH + H+ (R04737, EC 1.1.1.211, 1.1.1.35). Catalysed by enoyl-CoA hydratase/3-hydroxyacyl-CoA dehydrogenase: 124646493, 124681498, 124685883, 124692136, 124692151, 124696462, 124706732, 124707737.
4) 3-Oxopalmitoyl-CoA <=> Tetradecanoyl-CoA + Acetyl-CoA. Tetradecanoyl-CoA + Acetyl-CoA <=> CoA + 3-Oxopalmitoyl-CoA (R03991, EC 2.3.1.16). Catalysed by acetyl-CoA acyltransferase 1: 124650647, 124691063, 124693535.
5) Tetradecanoyl-CoA => trans-Tetradec-2-enoyl-CoA. Tetradecanoyl-CoA + FAD <=> trans-Tetradec-2-enoyl-CoA + FADH2 (R03990, EC 1.3.3.6, 1.3.8.7). Catalysed by acyl-CoA oxidase: 124646663, 124646664, 124684967, 124684983, 124691945, 124691972, 124692279, 124692298, 124702963, 124702982, 124707255; acyl-CoA dehydrogenase: 124677246.
6) trans-Tetradec-2-enoyl-CoA <=> (S)-3-Hydroxytetradecanoyl-CoA. (S)-3-Hydroxytetradecanoyl-CoA <=> trans-Tetradec-2-enoyl-CoA + H2O (R04740, EC 4.2.1.17). Catalysed by enoyl-CoA hydratase: 124681296, 124698236, 124702337, 124702340; enoyl-CoA hydratase/3-hydroxyacyl-CoA dehydrogenase: 124646493, 124681498, 124685883, 124692136, 124692151, 124696462, 124706732, 124707737.
7) (S)-3-Hydroxytetradecanoyl-CoA <=> 3-Oxotetradecanoyl-CoA. (S)-3-Hydroxytetradecanoyl-CoA + NAD+ <=> 3-Oxotetradecanoyl-CoA + NADH (R04739, EC 1.1.1.211, 1.1.1.35). Catalysed by enoyl-CoA hydratase/3-hydroxyacyl-CoA dehydrogenase: 124646493, 124681498, 124685883, 124692136, 124692151, 124696462, 124706732, 124707737.
8) 3-Oxotetradecanoyl-CoA <=> Lauroyl-CoA + Acetyl-CoA. Lauroyl-CoA + Acetyl-CoA <=> CoA + 3-Oxotetradecanoyl-CoA (R03858, EC 2.3.1.16). Catalysed by acetyl-CoA acyltransferase 1: 124650647, 124691063, 124693535.
9) Lauroyl-CoA => 2-trans-Dodecenoyl-CoA. Lauroyl-CoA + FAD <=> 2-trans-Dodecenoyl-CoA + FADH2 (R03857, EC 1.3.3.6, 1.3.8.7). Catalysed by acyl-CoA oxidase: 124646663, 124646664, 124684967, 124684983, 124691945, 124691972, 124692279, 124692298, 124702963, 124702982, 124707255; acyl-CoA dehydrogenase: 124677246.
10) 2-trans-Dodecenoyl-CoA <=> (S)-3-Hydroxydodecanoyl-CoA. (S)-3-Hydroxydodecanoyl-CoA <=> 2-trans-Dodecenoyl-CoA + H2O (R04170, EC 4.2.1.17). Catalysed by enoyl-CoA hydratase: 124681296, 124698236, 124702337, 124702340; enoyl-CoA hydratase/3-hydroxyacyl-CoA dehydrogenase: 124646493, 124681498, 124685883, 124692136, 124692151, 124696462, 124706732, 124707737.
11) (S)-3-Hydroxydodecanoyl-CoA <=> 3-Oxododecanoyl-CoA. (S)-3-Hydroxydodecanoyl-CoA + NAD+ <=> 3-Oxododecanoyl-CoA + NADH + H+ (R04741, EC 1.1.1.211, 1.1.1.35). Catalysed by enoyl-CoA hydratase/3-hydroxyacyl-CoA dehydrogenase: 124646493, 124681498, 124685883, 124692136, 124692151, 124696462, 124706732, 124707737.
12) 3-Oxododecanoyl-CoA <=> Decanoyl-CoA + Acetyl-CoA. Decanoyl-CoA + Acetyl-CoA <=> CoA + 3-Oxododecanoyl-CoA (R04742, EC 2.3.1.16). Catalysed by acetyl-CoA acyltransferase 1: 124650647, 124691063, 124693535.
13) Decanoyl-CoA => trans-Dec-2-enoyl-CoA. Decanoyl-CoA + FAD <=> trans-Dec-2-enoyl-CoA + FADH2 (R04754, EC 1.3.3.6, 1.3.8.7). Catalysed by acyl-CoA oxidase: 124646663, 124646664, 124684967, 124684983, 124691945, 124691972, 124692279, 124692298, 124702963, 124702982, 124707255; acyl-CoA dehydrogenase: 124677246.
14) trans-Dec-2-enoyl-CoA <=> (S)-Hydroxydecanoyl-CoA. (S)-Hydroxydecanoyl-CoA <=> trans-Dec-2-enoyl-CoA + H2O (R04744, EC 4.2.1.17). Catalysed by enoyl-CoA hydratase: 124681296, 124698236, 124702337, 124702340; enoyl-CoA hydratase/3-hydroxyacyl-CoA dehydrogenase: 124646493, 124681498, 124685883, 124692136, 124692151, 124696462, 124706732, 124707737.
15) (S)-Hydroxydecanoyl-CoA <=> 3-Oxodecanoyl-CoA. (S)-Hydroxydecanoyl-CoA + NAD+ <=> 3-Oxodecanoyl-CoA + NADH + H+ (R04743, EC 1.1.1.211, 1.1.1.35). Catalysed by enoyl-CoA hydratase/3-hydroxyacyl-CoA dehydrogenase: 124646493, 124681498, 124685883, 124692136, 124692151, 124696462, 124706732, 124707737.
16) 3-Oxodecanoyl-CoA <=> Octanoyl-CoA + Acetyl-CoA. Octanoyl-CoA + Acetyl-CoA <=> CoA + 3-Oxodecanoyl-CoA (R03778, EC 2.3.1.16). Catalysed by acetyl-CoA acyltransferase 1: 124650647, 124691063, 124693535.
17) Octanoyl-CoA => trans-Oct-2-enoyl-CoA. Octanoyl-CoA + FAD <=> trans-Oct-2-enoyl-CoA + FADH2 (R03777, EC 1.3.3.6, 1.3.8.7). Catalysed by acyl-CoA oxidase: 124646663, 124646664, 124684967, 124684983, 124691945, 124691972, 124692279, 124692298, 124702963, 124702982, 124707255; acyl-CoA dehydrogenase: 124677246.
18) trans-Oct-2-enoyl-CoA <=> (S)-3-Hydroxyoctanoyl-CoA. (S)-3-Hydroxyoctanoyl-CoA <=> trans-Oct-2-enoyl-CoA + H2O (R04746, EC 4.2.1.17). Catalysed by enoyl-CoA hydratase: 124681296, 124698236, 124702337, 124702340; enoyl-CoA hydratase/3-hydroxyacyl-CoA dehydrogenase: 124646493, 124681498, 124685883, 124692136, 124692151, 124696462, 124706732, 124707737.
19) (S)-3-Hydroxyoctanoyl-CoA <=> 3-Oxooctanoyl-CoA. (S)-3-Hydroxyoctanoyl-CoA + NAD+ <=> 3-Oxooctanoyl-CoA + NADH + H+ (R04745, EC 1.1.1.211, 1.1.1.35). Catalysed by enoyl-CoA hydratase/3-hydroxyacyl-CoA dehydrogenase: 124646493, 124681498, 124685883, 124692136, 124692151, 124696462, 124706732, 124707737.
20) 3-Oxooctanoyl-CoA <=> Hexanoyl-CoA + Acetyl-CoA. Hexanoyl-CoA + Acetyl-CoA <=> CoA + 3-Oxooctanoyl-CoA (R04747, EC 2.3.1.16). Catalysed by acetyl-CoA acyltransferase 1: 124650647, 124691063, 124693535.
21) Hexanoyl-CoA => trans-Hex-2-enoyl-CoA. Hexanoyl-CoA + FAD <=> trans-Hex-2-enoyl-CoA + FADH2 (R04751, EC 1.3.3.6, 1.3.8.7). Catalysed by acyl-CoA oxidase: 124646663, 124646664, 124684967, 124684983, 124691945, 124691972, 124692279, 124692298, 124702963, 124702982, 124707255; acyl-CoA dehydrogenase: 124677246.
22) trans-Hex-2-enoyl-CoA <=> (S)-Hydroxyhexanoyl-CoA. (S)-Hydroxyhexanoyl-CoA <=> trans-Hex-2-enoyl-CoA + H2O (R04749, EC 4.2.1.17). Catalysed by enoyl-CoA hydratase: 124681296, 124698236, 124702337, 124702340; enoyl-CoA hydratase/3-hydroxyacyl-CoA dehydrogenase: 124646493, 124681498, 124685883, 124692136, 124692151, 124696462, 124706732, 124707737.
23) (S)-Hydroxyhexanoyl-CoA <=> 3-Oxohexanoyl-CoA. (S)-Hydroxyhexanoyl-CoA + NAD+ <=> 3-Oxohexanoyl-CoA + NADH + H+ (R04748, EC 1.1.1.211, 1.1.1.35). Catalysed by enoyl-CoA hydratase/3-hydroxyacyl-CoA dehydrogenase: 124646493, 124681498, 124685883, 124692136, 124692151, 124696462, 124706732, 124707737.
24) 3-Oxohexanoyl-CoA <=> Butanoyl-CoA + Acetyl-CoA. Acetyl-CoA + Butanoyl-CoA <=> CoA + 3-Oxohexanoyl-CoA (R01177, EC 2.3.1.16, 2.3.1.9). Catalysed by acetyl-CoA C-acetyltransferase: 124652828, 124661093, 124661114, 124674268, 124674765; acetyl-CoA acyltransferase 1: 124650647, 124691063, 124693535.
25) Butanoyl-CoA => Crotonoyl-CoA. Butanoyl-CoA + FAD <=> FADH2 + Crotonoyl-CoA (R01175, EC 1.3.3.6, 1.3.8.7). Catalysed by acyl-CoA oxidase: 124646663, 124646664, 124684967, 124684983, 124691945, 124691972, 124692279, 124692298, 124702963, 124702982, 124707255; acyl-CoA dehydrogenase: 124677246.
26) Crotonoyl-CoA <=> (S)-3-Hydroxybutanoyl-CoA. (S)-3-Hydroxybutanoyl-CoA <=> Crotonoyl-CoA + H2O (R03026, EC 4.2.1.17). Catalysed by enoyl-CoA hydratase: 124681296, 124698236, 124702337, 124702340; enoyl-CoA hydratase/3-hydroxyacyl-CoA dehydrogenase: 124646493, 124681498, 124685883, 124692136, 124692151, 124696462, 124706732, 124707737.
27) (S)-3-Hydroxybutanoyl-CoA <=> Acetoacetyl-CoA. (S)-3-Hydroxybutanoyl-CoA + NAD+ <=> Acetoacetyl-CoA + NADH + H+ (R01975, EC 1.1.1.35). Catalysed by enoyl-CoA hydratase/3-hydroxyacyl-CoA dehydrogenase: 124646493, 124681498, 124685883, 124692136, 124692151, 124696462, 124706732, 124707737.
28) Acetoacetyl-CoA <=> Acetyl-CoA. 2 Acetyl-CoA <=> CoA + Acetoacetyl-CoA (R00238, EC 2.3.1.16, 2.3.1.9). Catalysed by acetyl-CoA C-acetyltransferase: 124652828, 124661093, 124661114, 124674268, 124674765; acetyl-CoA acyltransferase 1: 124650647, 124691063, 124693535.

Further reactions:
Hexadecanoic acid <=> Palmitoyl-CoA. ATP + Hexadecanoic acid + CoA <=> AMP + Palmitoyl-CoA + Diphosphate (R01280, EC 6.2.1.3). Catalysed by long-chain-fatty-acid---CoA ligase: 124651856, 124652011, 124652346, 124652990, 124655819, 124669642, 124680645, 124680754, 124683024, 124692226, 124696262, 124698810, 124698812, 124699397, 124699716, 124704057, 124708069.
cis,cis-3,6-Dodecadienoyl-CoA <=> trans,cis-Lauro-2,6-dienoyl-CoA (R04756, EC 5.3.3.8). Catalysed by Delta3-Delta2-enoyl-CoA isomerase: 124659096, 124659824, 124666202, 124699925, 124706855.
Primary alcohol <=> Aldehyde. Primary alcohol + NAD+ <=> Aldehyde + NADH + H+ (R00623, EC 1.1.1.1). Catalysed by alcohol dehydrogenase: 124660513, 124661031, 124687589; S-(hydroxymethyl)glutathione dehydrogenase / alcohol dehydrogenase: 124672806, 124673896, 124693431, 124693557, 124696260, 124696369, 124696372; alcohol dehydrogenase class-P: 124669764, 124670532, 124670622, 124688641, 124698178, 124703164, 124703165, 124703166, 124703526, 124703568, 124703570, 124703571.
Aldehyde <=> Fatty acid. Aldehyde + NAD+ + H2O <=> Fatty acid + NADH + H+ (R00631, EC 1.2.1.3). Catalysed by aldehyde dehydrogenase (NAD+): 124651603, 124652385, 124676766, 124676847, 124685338, 124687486, 124687521, 124688244, 124692476, 124707393; aldehyde dehydrogenase family 7 member A1: 124652846, 124657737.
Fatty acid => omega-Hydroxy fatty acid. Fatty acid + Oxygen + [Reduced NADPH---hemoprotein reductase] <=> omega-Hydroxy fatty acid + [Oxidized NADPH---hemoprotein reductase] + H2O (R01348, EC 1.14.14.80). Catalysed by long-chain fatty acid omega-monooxygenase: 124666896; long-chain fatty acid omega-monooxygenase: 124698809.

Compounds on the reference map, across all species:
CoA; Acetyl-CoA; Aldehyde; Butanoyl-CoA; Palmitoyl-CoA; Fatty acid; Primary alcohol; Acyl-carrier protein; Hexadecanoic acid; Acetoacetyl-CoA; Reduced rubredoxin; Oxidized rubredoxin; Glutarate; Hexadecanal; Glutaryl-CoA; Long-chain fatty acid; 1-Hexadecanol; Crotonoyl-CoA; (S)-3-Hydroxybutanoyl-CoA; Alkane; Lauroyl-CoA; Octanoyl-CoA; Tetradecanoyl-CoA; L-Palmitoylcarnitine; 2-trans-Dodecenoyl-CoA; omega-Hydroxy fatty acid; (R)-3-Hydroxybutanoyl-CoA; alpha-Hydroxy fatty acid; (S)-3-Hydroxyhexadecanoyl-CoA; 3-Oxopalmitoyl-CoA; (S)-3-Hydroxytetradecanoyl-CoA; 3-Oxotetradecanoyl-CoA; (S)-3-Hydroxydodecanoyl-CoA; 3-Oxododecanoyl-CoA; (S)-Hydroxydecanoyl-CoA; 3-Oxodecanoyl-CoA; (S)-3-Hydroxyoctanoyl-CoA; 3-Oxooctanoyl-CoA; (S)-Hydroxyhexanoyl-CoA; 3-Oxohexanoyl-CoA; Hexanoyl-CoA; trans-Hex-2-enoyl-CoA; trans-Hexadec-2-enoyl-CoA; trans-Tetradec-2-enoyl-CoA; Decanoyl-CoA; trans-Dec-2-enoyl-CoA; trans-Oct-2-enoyl-CoA; trans,cis-Lauro-2,6-dienoyl-CoA; cis,cis-3,6-Dodecadienoyl-CoA; Long-chain acyl-[acyl-carrier protein]

Modules complete in this genome:
beta-Oxidation, acyl-CoA synthesis (M00086)
beta-Oxidation (M00087)

Related pathways:
Citrate cycle (TCA cycle); Fatty acid biosynthesis; Fatty acid elongation; Glycerolipid metabolism; Glyoxylate and dicarboxylate metabolism; Butanoate metabolism
